Fatty acid beta-oxidation in Anoxybacillus mongoliensis

Class: Lipid metabolism. Proteins placed by automatic annotation (unreviewed entries).

Member: 3-hydroxyacyl-CoA dehydrogenase (EC 1.1.1.35). Genes: HNR43_002242 (A0A7W8JIJ5)
  a (3S)-3-hydroxyacyl-CoA + NAD(+) = a 3-oxoacyl-CoA + NADH + H(+) [RHEA:22432]
